Phosphonate and phosphinate metabolism - Dyadobacter chenwenxiniae
KEGG pathway dcn00440
Organism: Dyadobacter chenwenxiniae (Prokaryotes > Bacteria > Bacteroidota > Dyadobacter)
Genes are placed on KEGG's reference pathway by orthology. The organism may not use every step.
Class: Metabolism > Metabolism of other amino acids

Natural products containing carbon-phosphorous bonds, so-called C-P compounds, are derivatives of phosphonate and phosphinate with substitution of alkyl group for hydrogen of phosphorus-hydrogen bonds. C-P compounds have been found in many organisms, but only protists and bacteria, mostly Actinobacteria, have biosynthetic capacity. A common reaction in the biosynthetic pathway is C-P bond forming reaction from phosphoenolpyruvate (PEP) to phosphonopyruvate (PnPy) catalyzed by PEP phosphomutase. 2-Aminoethylphosphonate (AEP) is the most abundant C-P compound in the natural world. AEP derivatives include phosphonoprotein, phosphonoglycan, and phosphonolipid. Other known C-P compounds are bioactive substances used in medicine (antibiotics) and agriculture (herbicide) such as fosfomycin, FR-33289, rhizocticin, and bialaphos.

Reactions
  Phosphonoacetate => Acetate. Phosphonoacetate + H2O <=> Acetate + Orthophosphate (R00318, EC 3.11.1.2). Catalysed by phosphonoacetate hydrolase: MUK70_11085.
  alpha-D-Ribose 1,2-cyclic phosphate 5-phosphate => D-Ribose 1,5-bisphosphate. alpha-D-Ribose 1,2-cyclic phosphate 5-phosphate + H2O <=> D-Ribose 1,5-bisphosphate (R10205, EC 3.1.4.55). Catalysed by phosphoribosyl 1,2-cyclic phosphate phosphodiesterase: MUK70_00065.
  N-Monomethyl-2-aminoethylphosphonate => Phosphonoacetaldehyde. N-Monomethyl-2-aminoethylphosphonate + Oxygen + H2O <=> Phosphonoacetaldehyde + Methylamine + Hydrogen peroxide (R13384, EC 1.5.3.27). Catalysed by 2-(methylaminoethyl)phosphonate oxidase: MUK70_27420.
  2-Aminoethylphosphonate => 2-Acetamidoethylphosphonate. Acetyl-CoA + 2-Aminoethylphosphonate <=> 2-Acetamidoethylphosphonate + CoA (R11479, EC 2.3.1.280). Catalysed by (aminoalkyl)phosphonate N-acetyltransferase / [protein]-L-lysine N-acetyltransferase: MUK70_13765.
  (1R)-(2-Amino-1-hydroxyethyl)phosphonate => Phosphonoacetaldehyde. (1R)-(2-Amino-1-hydroxyethyl)phosphonate <=> Phosphonoacetaldehyde + Ammonia (R13195, EC 4.3.1.33). Catalysed by (R)-1-hydroxy-2-aminoethylphosphonate ammonia-lyase: MUK70_27430.
  2-Aminoethylphosphonate => Phosphonoacetaldehyde. 2-Aminoethylphosphonate + Oxygen + H2O <=> Phosphonoacetaldehyde + Ammonia + Hydrogen peroxide (R13389, EC 1.5.3.27). Catalysed by 2-(methylaminoethyl)phosphonate oxidase: MUK70_27420.
